L-threonine biosynthesis in Geodermatophilus pulveris

Class: Amino-acid biosynthesis. Proteins placed by automatic annotation (unreviewed entries).

Sub-pathway: L-threonine from L-aspartate
Step 1 of 5: aspartate kinase (EC 2.7.2.4). Genes: SAMN06893096_10665 (A0A239G7P3)
  L-aspartate + ATP = 4-phospho-L-aspartate + ADP [RHEA:23776]
Step 2 of 5: aspartate-semialdehyde dehydrogenase (EC 1.2.1.11). Genes: asd (SAMN06893096_10666, A0A239G816)
  L-aspartate 4-semialdehyde + phosphate + NADP(+) = 4-phospho-L-aspartate + NADPH + H(+) [RHEA:24284]
Step 3 of 5: homoserine dehydrogenase (EC 1.1.1.3). Genes: SAMN06893096_101513 (A0A239B8J6)
  L-homoserine + NAD(+) = L-aspartate 4-semialdehyde + NADH + H(+) [RHEA:15757]
  L-homoserine + NADP(+) = L-aspartate 4-semialdehyde + NADPH + H(+) [RHEA:15761]
Step 4 of 5: homoserine kinase (EC 2.7.1.39). Genes: thrB (SAMN06893096_101515, A0A239B980)
  L-homoserine + ATP = O-phospho-L-homoserine + ADP + H(+) [RHEA:13985]
Step 5 of 5: threonine synthase (EC 4.2.3.1). Genes: SAMN06893096_101514 (A0A239B829)
  O-phospho-L-homoserine + H2O = L-threonine + phosphate [RHEA:10840]
